Organism: Haemophilus haemolyticus M19501
Category: Metabolite Pathway / Metabolic
Propagated by homology from SMP0290493

Description
The salAR operon in Acinetobacter sp. strain ADP1 is a sophisticated regulatory unit that plays a crucial role in the catabolism of salicylate, a compound that can originate from sources such as ethyl salicylate. When the concentration of salicylate in the environment reaches a high level, it acts as an inducer for the regulatory protein SalR. Upon its activation, SalR binds to the promoter region of the salAR operon, initiating the transcription of its genes. This process primarily enhances the expression of salA, which encodes salicylate hydroxylase. This enzyme catalyzes the conversion of salicylate into catechol, an important metabolic intermediate. Once produced, catechol is further processed by the catBCIJFD operon, which is integral to the subsequent degradation pathway. This operon facilitates the transformation of catechol into 3-Oxoadipate , which is then broken down into succinate. Succinate is a pivotal component that enters the tricarboxylic acid (TCA) cycle, thereby contributing to the organism’s energy production. Through this metabolic route, Acinetobacter sp. strain ADP1 not only efficiently utilizes salicylate and its derivatives as carbon sources but also integrates the breakdown products into its broader energy-generating pathways. This seamless transition from salicylate to catechol and subsequently to succinate underscores the intricacy and efficiency of metabolic regulation in responses to environmental cues, illustrating the organism's ability to adapt to diverse substrates and optimize its energy yield.

Proteins
DNA-directed RNA polymerase subunit alpha; DNA-directed RNA polymerase subunit omega; NADH dehydrogenase; RpoA

Genes in the diagram
oxyR, GG9_1476, recA, rpoA, rpoZ, ndh

Compounds and other labels in the diagram
Catechol; NAD; NADH; Oxygen; Promoter; Protein; Salicylic acid; Water

Pathway: Catabolism of salicylate esters (SalAR Operon activation) (SMP0646790)